UMP biosynthesis via de novo pathway in Salegentibacter agarivorans

Class: Pyrimidine metabolism. Proteins placed by automatic annotation (unreviewed entries).

Sub-pathway: (S)-dihydroorotate from bicarbonate
Step 1 of 3: carbamoyl-phosphate synthase (glutamine-hydrolyzing) (EC 6.3.5.5); glutaminase (EC 3.5.1.2). Genes: carA (SAMN04488033_10947, A0A1I2LKA9)
  hydrogencarbonate + L-glutamine + 2 ATP + H2O = carbamoyl phosphate + L-glutamate + 2 ADP + phosphate + 2 H(+) [RHEA:18633]
  L-glutamine + H2O = L-glutamate + NH4(+) [RHEA:15889]
Step 2 of 3: aspartate carbamoyltransferase (EC 2.1.3.2). Genes: pyrB (SAMN04488033_12652, A0A1I2P1E0)
  carbamoyl phosphate + L-aspartate = N-carbamoyl-L-aspartate + phosphate + H(+) [RHEA:20013]

Sub-pathway: orotate from (S)-dihydroorotate (quinone route)
Step 1 of 1: dihydroorotate dehydrogenase (quinone) (EC 1.3.5.2). Genes: pyrD (SAMN04488033_12840, A0A1I2P7I6)
  (S)-dihydroorotate + a quinone = orotate + a quinol [RHEA:30187]

Sub-pathway: UMP from orotate
Step 1 of 2: orotate phosphoribosyltransferase (EC 2.4.2.10). Genes: pyrE (SAMN04488033_10181, A0A1I2JVK6)
  orotidine 5'-phosphate + diphosphate = orotate + 5-phospho-alpha-D-ribose 1-diphosphate [RHEA:10380]
Step 2 of 2: orotidine-5'-phosphate decarboxylase (EC 4.1.1.23). Genes: SAMN04488033_13624 (A0A1I2PW60)
  orotidine 5'-phosphate + H(+) = UMP + CO2 [RHEA:11596]
